A KEGG organism pathway
Organism: Thalassospira xiamenensis (Prokaryotes > Bacteria > Alphaproteobacteria > Thalassospira)
Projected from a reference pathway through KEGG orthologs, so not all of it need apply to this organism.

Reaction sequence 1:
Step 1: Pyruvate + Thiamin diphosphate => 2-(alpha-Hydroxyethyl)thiamine diphosphate. Pyruvate + Thiamin diphosphate <=> 2-(alpha-Hydroxyethyl)thiamine diphosphate + CO2 (R00014, EC 1.2.4.1). Catalysed by pyruvate dehydrogenase E1 component subunit alpha: TH3_10325; pyruvate dehydrogenase E1 component subunit beta: TH3_10320; pyruvate dehydrogenase E1 component: TH3_18165.
Step 2: 2-(alpha-Hydroxyethyl)thiamine diphosphate + Enzyme N6-(lipoyl)lysine <=> [Dihydrolipoyllysine-residue acetyltransferase] S-acetyldihydrolipoyllysine + Thiamin diphosphate (R03270, EC 1.2.4.1). Catalysed by pyruvate dehydrogenase E1 component subunit alpha: TH3_10325; pyruvate dehydrogenase E1 component subunit beta: TH3_10320; pyruvate dehydrogenase E1 component: TH3_18165.
Step 3: [Dihydrolipoyllysine-residue acetyltransferase] S-acetyldihydrolipoyllysine => Acetyl-CoA + Enzyme N6-(dihydrolipoyl)lysine. Acetyl-CoA + Enzyme N6-(dihydrolipoyl)lysine <=> CoA + [Dihydrolipoyllysine-residue acetyltransferase] S-acetyldihydrolipoyllysine (R02569, EC 2.3.1.12). Catalysed by pyruvate dehydrogenase E2 component (dihydrolipoyllysine-residue acetyltransferase): TH3_10315.
Alternative to steps 1-3: Pyruvate => Acetyl-CoA. Pyruvate + CoA + NAD+ <=> Acetyl-CoA + CO2 + NADH + H+ (R00209, EC 1.2.1.104). Catalysed by pyruvate dehydrogenase E1 component subunit alpha: TH3_10325; pyruvate dehydrogenase E1 component subunit beta: TH3_10320; pyruvate dehydrogenase E1 component: TH3_18165; dihydrolipoyl dehydrogenase: TH3_01280, TH3_10310; pyruvate dehydrogenase E2 component (dihydrolipoyllysine-residue acetyltransferase): TH3_10315.
Step 4: Enzyme N6-(dihydrolipoyl)lysine <=> Enzyme N6-(lipoyl)lysine. Enzyme N6-(dihydrolipoyl)lysine + NAD+ <=> Enzyme N6-(lipoyl)lysine + NADH + H+ (R07618, EC 1.8.1.4). Catalysed by dihydrolipoyl dehydrogenase: TH3_01280, TH3_10310.

Reaction sequence 2:
Step 1: Octanoyl-[acp] => [Lipoyl-carrier protein E2]-N6-octanoyl-L-lysine. Octanoyl-[acp] + Lipoyl-carrier protein E2 <=> [Lipoyl-carrier protein E2]-N6-octanoyl-L-lysine + Acyl-carrier protein (R12427, EC 2.3.1.181). Catalysed by lipoyl(octanoyl) transferase: TH3_02730.
Step 2: [Lipoyl-carrier protein E2]-N6-octanoyl-L-lysine => Enzyme N6-(dihydrolipoyl)lysine. [Lipoyl-carrier protein E2]-N6-octanoyl-L-lysine + [Fe-S] cluster scaffold protein carrying a [4Fe-4S]2+ cluster + 2 S-Adenosyl-L-methionine + 2 Reduced [2Fe-2S] ferredoxin + 8 H+ <=> Enzyme N6-(dihydrolipoyl)lysine + [Fe-S] cluster scaffold protein + 2 Hydrogen sulfide + 4 Fe2+ + 2 L-Methionine + 2 5'-Deoxyadenosine + 2 Oxidized [2Fe-2S] ferredoxin (R12423, EC 2.8.1.8). Catalysed by lipoyl synthase: TH3_10305.
Step 3: From the substrate of step 1: Octanoyl-[acp] => [Glycine cleavage system H]-N6-octanoyl-L-lysine. Octanoyl-[acp] + Glycine cleavage system H <=> [Glycine cleavage system H]-N6-octanoyl-L-lysine + Acyl-carrier protein (R12428, EC 2.3.1.181). Catalysed by lipoyl(octanoyl) transferase: TH3_02730.
Step 4: [Glycine cleavage system H]-N6-octanoyl-L-lysine => Dihydrolipoylprotein. [Glycine cleavage system H]-N6-octanoyl-L-lysine + [Fe-S] cluster scaffold protein carrying a [4Fe-4S]2+ cluster + 2 S-Adenosyl-L-methionine + 2 Reduced [2Fe-2S] ferredoxin + 8 H+ <=> Dihydrolipoylprotein + [Fe-S] cluster scaffold protein + 2 Hydrogen sulfide + 4 Fe2+ + 2 L-Methionine + 2 5'-Deoxyadenosine + 2 Oxidized [2Fe-2S] ferredoxin (R12424, EC 2.8.1.8). Catalysed by lipoyl synthase: TH3_10305.

Reaction sequence 3:
Step 1: Glycine + Lipoylprotein <=> [Protein]-S8-aminomethyldihydrolipoyllysine + CO2 (R03425, EC 1.4.4.2). Catalysed by glycine cleavage system P protein (glycine dehydrogenase) subunit 1: TH3_17545; glycine cleavage system P protein (glycine dehydrogenase) subunit 2: TH3_17540.
Step 2: [Protein]-S8-aminomethyldihydrolipoyllysine + Tetrahydrofolate <=> Dihydrolipoylprotein + 5,10-Methylenetetrahydrofolate + Ammonia (R04125, EC 2.1.2.10). Catalysed by glycine cleavage system T protein (aminomethyltransferase): TH3_17555.
Step 3: Dihydrolipoylprotein <=> Lipoylprotein. Dihydrolipoylprotein + NAD+ <=> Lipoylprotein + NADH + H+ (R03815, EC 1.8.1.4). Catalysed by dihydrolipoyl dehydrogenase: TH3_01280, TH3_10310.
Step 4: From the substrate of step 2: Glycine + Tetrahydrofolate => Ammonia + 5,10-Methylenetetrahydrofolate. Glycine + Tetrahydrofolate + NAD+ <=> 5,10-Methylenetetrahydrofolate + Ammonia + CO2 + NADH + H+ (R01221, EC 1.4.1.27). Catalysed by glycine cleavage system P protein (glycine dehydrogenase) subunit 1: TH3_17545; glycine cleavage system P protein (glycine dehydrogenase) subunit 2: TH3_17540; dihydrolipoyl dehydrogenase: TH3_01280, TH3_10310; glycine cleavage system T protein (aminomethyltransferase): TH3_17555; glycine cleavage system H protein: TH3_17550.

Further reactions:
2-Oxoglutarate + Thiamin diphosphate => 3-Carboxy-1-hydroxypropyl-ThPP. 2-Oxoglutarate + Thiamin diphosphate <=> 3-Carboxy-1-hydroxypropyl-ThPP + CO2 (R00621, EC 1.2.4.2). Catalysed by 2-oxoglutarate dehydrogenase E1 component: sucA (TH3_01290).
3-Carboxy-1-hydroxypropyl-ThPP + Enzyme N6-(lipoyl)lysine <=> [Dihydrolipoyllysine-residue succinyltransferase] S-succinyldihydrolipoyllysine + Thiamin diphosphate (R03316, EC 1.2.4.2). Catalysed by 2-oxoglutarate dehydrogenase E1 component: sucA.
[Dihydrolipoyllysine-residue succinyltransferase] S-glutaryldihydrolipoyllysine => Enzyme N6-(dihydrolipoyl)lysine + Glutaryl-CoA. Glutaryl-CoA + Enzyme N6-(dihydrolipoyl)lysine <=> CoA + [Dihydrolipoyllysine-residue succinyltransferase] S-glutaryldihydrolipoyllysine (R02571, EC 2.3.1.61). Catalysed by 2-oxoglutarate dehydrogenase E2 component (dihydrolipoamide succinyltransferase): TH3_01285.
[Dihydrolipoyllysine-residue succinyltransferase] S-succinyldihydrolipoyllysine => Succinyl-CoA + Enzyme N6-(dihydrolipoyl)lysine. Succinyl-CoA + Enzyme N6-(dihydrolipoyl)lysine <=> CoA + [Dihydrolipoyllysine-residue succinyltransferase] S-succinyldihydrolipoyllysine (R02570, EC 2.3.1.61). Catalysed by 2-oxoglutarate dehydrogenase E2 component (dihydrolipoamide succinyltransferase): TH3_01285.

Name of this pathway: Lipoic acid metabolism - Thalassospira xiamenensis
KEGG pathway txi00785
Class: Metabolism > Metabolism of cofactors and vitamins

Modules complete in this genome:
Glycine cleavage system (M00621)
Pyruvate oxidation, pyruvate => acetyl-CoA (M00307)
Lipoic acid biosynthesis, plants and bacteria, octanoyl-ACP => dihydrolipoyl-E2/H (M00881)
